Organism: Pleomorphomonas SM30, genome GCA_003966995.1 (Alphaproteobacteria); 1 of 18 orthologous groups of one pathway present.

- VirJ, Type IV secretion/DNA transfer system protein VirJ (COG3946): OHA_1_01225 (BBE71643.1, 461 aa)
Not found in this genome: VirB1 (COG6031), VirB2 (COG3838), VirB3 (COG3702), VirB4 (COG3451), VirB5 (COG6032), VirB6 (COG3704), VirB7 (COG6033), VirB8 (COG3736), VirB9 (COG3504), VirB10 (COG2948), VirB11 (COG0630), VirD2 (COG3843), VirD4 (COG3505), TraF (COG4959), TrbD (COG5268), TrbF (COG3701), TrbL (COG3846)

Pathway or system: Type IV secretion system.
